# N-Glycan biosynthesis - Acromyrmex echinatior (Panamanian leafcutter ant)
KEGG pathway aec00510
Organism: Acromyrmex echinatior (Panamanian leafcutter ant) (Eukaryotes > Animals > Insects > Hymenoptera)
The steps and any description are KEGG's general ones. This genome's genes are matched to them by orthology.
Class: Metabolism > Glycan biosynthesis and metabolism

N-glycan precursor biosynthesis (module M00055, complete in this genome):
(1) Dolichyl phosphate => N-Acetyl-D-glucosaminyldiphosphodolichol. UDP-N-acetyl-alpha-D-glucosamine + Dolichyl phosphate <=> UMP + N-Acetyl-D-glucosaminyldiphosphodolichol (R05969, EC 2.7.8.15). Catalysed by UDP-N-acetylglucosamine--dolichyl-phosphate N-acetylglucosaminephosphotransferase: Alg7 (105154064).
(2) N-Acetyl-D-glucosaminyldiphosphodolichol => N,N'-Chitobiosyldiphosphodolichol. UDP-N-acetyl-D-glucosamine + N-Acetyl-D-glucosaminyldiphosphodolichol <=> UDP + N,N'-Chitobiosyldiphosphodolichol (R05970, EC 2.4.1.141). Catalysed by beta-1,4-N-acetylglucosaminyltransferase: Alg13 (105146392); beta-1,4-N-acetylglucosaminyltransferase: Alg14 (105154657).
(3) N,N'-Chitobiosyldiphosphodolichol => (GlcNAc)2 (Man)1 (PP-Dol)1. GDP-D-mannose + N,N'-Chitobiosyldiphosphodolichol <=> GDP + G00003 (R05972, EC 2.4.1.142). Catalysed by beta-1,4-mannosyltransferase: 105152616.
(4) (GlcNAc)2 (Man)1 (PP-Dol)1 => (GlcNAc)2 (Man)2 (PP-Dol)1. GDP-D-mannose + G00003 <=> GDP + G00004 (R05973, EC 2.4.1.132). Catalysed by alpha-1,3/alpha-1,6-mannosyltransferase: Alg2 (105149006).
(5) (GlcNAc)2 (Man)2 (PP-Dol)1 => (GlcNAc)2 (Man)3 (PP-Dol)1. GDP-D-mannose + G00004 <=> GDP + G00005 (R06238, EC 2.4.1.257). Catalysed by alpha-1,3/alpha-1,6-mannosyltransferase: Alg2.
(6) (GlcNAc)2 (Man)3 (PP-Dol)1 => (GlcNAc)2 (Man)4 (PP-Dol)1. G00005 + GDP-D-mannose <=> G10526 + GDP (R06127, EC 2.4.1.131). Catalysed by alpha-1,2-mannosyltransferase: Alg11 (105143841).
(7) (GlcNAc)2 (Man)4 (PP-Dol)1 => (GlcNAc)2 (Man)5 (PP-Dol)1. G10526 + GDP-D-mannose <=> G00006 + GDP (R06128, EC 2.4.1.131). Catalysed by alpha-1,2-mannosyltransferase: Alg11.
(8) (GlcNAc)2 (Man)5 (PP-Dol)1 => (GlcNAc)2 (Man)6 (PP-Dol)1. Dolichyl phosphate D-mannose + G00006 <=> Dolichyl phosphate + G10595 (R06258, EC 2.4.1.258). Catalysed by alpha-1,3-mannosyltransferase: Alg3 (105152598).
(9) (GlcNAc)2 (Man)6 (PP-Dol)1 => (GlcNAc)2 (Man)7 (PP-Dol)1. Dolichyl phosphate D-mannose + G10595 <=> Dolichyl phosphate + G10596 (R06259, EC 2.4.1.259). Catalysed by alpha-1,2-mannosyltransferase: Alg9 (105145211).
(10) (GlcNAc)2 (Man)7 (PP-Dol)1 => (GlcNAc)2 (Man)8 (PP-Dol)1. Dolichyl phosphate D-mannose + G10596 <=> Dolichyl phosphate + G10597 (R06260, EC 2.4.1.260). Catalysed by alpha-1,6-mannosyltransferase: Alg12 (105151528).
(11) (GlcNAc)2 (Man)8 (PP-Dol)1 => (GlcNAc)2 (Man)9 (PP-Dol)1. Dolichyl phosphate D-mannose + G10597 <=> Dolichyl phosphate + G00007 (R06261, EC 2.4.1.261). Catalysed by alpha-1,2-mannosyltransferase: Alg9.
(12) From the substrate of step 1: Dolichyl phosphate => Dolichyl beta-D-glucosyl phosphate. UDP-glucose + Dolichyl phosphate <=> UDP + Dolichyl beta-D-glucosyl phosphate (R01005, EC 2.4.1.117). Catalysed by dolichyl-phosphate beta-glucosyltransferase: wol (105153947).
(13) Dolichyl beta-D-glucosyl phosphate + (GlcNAc)2 (Man)9 (PP-Dol)1 => (Glc)1 (GlcNAc)2 (Man)9 (PP-Dol)1. Dolichyl D-glucosyl phosphate + G00007 <=> Dolichyl phosphate + G10598 (R06262, EC 2.4.1.267). Catalysed by alpha-1,3-glucosyltransferase: 105145883.
(14) (Glc)1 (GlcNAc)2 (Man)9 (PP-Dol)1 => (Glc)2 (GlcNAc)2 (Man)9 (PP-Dol)1. Dolichyl D-glucosyl phosphate + G10598 <=> Dolichyl phosphate + G10599 (R06263, EC 2.4.1.265). Catalysed by alpha-1,3-glucosyltransferase: xit (105153200).
(15) (Glc)2 (GlcNAc)2 (Man)9 (PP-Dol)1 => (Glc)3 (GlcNAc)2 (Man)9 (PP-Dol)1. Dolichyl D-glucosyl phosphate + G10599 <=> Dolichyl phosphate + G00008 (R06264, EC 2.4.1.256). Catalysed by alpha-1,2-glucosyltransferase: Alg10 (105154554).

N-glycan precursor trimming (module M00073, complete in this genome):
(1) (Glc)3 (GlcNAc)2 (Man)9 (Asn)1 => (Glc)2 (GlcNAc)2 (Man)9 (Asn)1. H2O + G00009 <=> beta-D-Glucose + G00171 (R05979, EC 3.2.1.106). Catalysed by mannosyl-oligosaccharide glucosidase: GCS1 (105151670).
(2) (Glc)2 (GlcNAc)2 (Man)9 (Asn)1 => (Glc)1 (GlcNAc)2 (Man)9 (Asn)1. H2O + G00171 <=> D-Glucose + G00010 (R05980, EC 3.2.1.207). Catalysed by mannosyl-oligosaccharide alpha-1,3-glucosidase: GCS2alpha (105145316).
(3) (Glc)1 (GlcNAc)2 (Man)9 (Asn)1 => (GlcNAc)2 (Man)9 (Asn)1. H2O + G00010 <=> D-Glucose + G00011 (R05981, EC 3.2.1.207). Catalysed by mannosyl-oligosaccharide alpha-1,3-glucosidase: GCS2alpha.
(4) (GlcNAc)2 (Man)9 (Asn)1 => (GlcNAc)2 (Man)8 (Asn)1. H2O + G00011 <=> D-Mannose + G10694 (R06722, EC 3.2.1.209). Catalysed by endoplasmic reticulum Man9GlcNAc2 1,2-alpha-mannosidase: alpha-Man-Ib (105149600).
(5) (GlcNAc)2 (Man)8 (Asn)1 => (GlcNAc)2 (Man)5 (Asn)1. G10694 + 3 H2O <=> G00012 + 3 D-Mannose (R12479, EC 3.2.1.113). Catalysed by mannosyl-oligosaccharide alpha-1,2-mannosidase: 105150033.

N-glycan biosynthesis, complex type (module M00075, partly present):
(1) (GlcNAc)3 (Man)5 (Asn)1 => (GlcNAc)3 (Man)3 (Asn)1. G00013 + 2 H2O <=> G00014 + 2 alpha-D-Mannose (R05984, EC 3.2.1.114). Catalysed by alpha-mannosidase II: alpha-Man-IIa (105154407).
(2) (GlcNAc)3 (Man)3 (Asn)1 => (GlcNAc)4 (Man)3 (Asn)1. UDP-N-acetyl-D-glucosamine + G00014 <=> UDP + G00015 (R05985, EC 2.4.1.143). Catalysed by alpha-1,6-mannosyl-glycoprotein beta-1,2-N-acetylglucosaminyltransferase: Mgat2 (105142912).
(3) (GlcNAc)4 (Man)3 (Asn)1 => (GlcNAc)5 (Man)3 (Asn)1. UDP-N-acetyl-D-glucosamine + G00015 <=> UDP + G00019 (R05986, EC 2.4.1.144). Catalysed by beta-1,4-mannosyl-glycoprotein beta-1,4-N-acetylglucosaminyltransferase: Mgat3 (105154063).
(4) From the product of step 2: (GlcNAc)4 (Man)3 (Asn)1 => (GlcNAc)5 (Man)3 (Asn)1. UDP-N-acetyl-D-glucosamine + G00015 <=> UDP + G00020 (R05987, EC 2.4.1.145). Catalysed by alpha-1,3-mannosylglycoprotein beta-1,4-N-acetylglucosaminyltransferase A/B: Mgat4a (105150554).
(5) (GlcNAc)5 (Man)3 (Asn)1 => (GlcNAc)6 (Man)3 (Asn)1. Reaction R05991. No gene is listed for this step.
(6) (GlcNAc)6 (Man)3 (Asn)1 => (GlcNAc)7 (Man)3 (Asn)1. Reaction R05992. No gene is listed for this step.
(7) From the product of step 2: (GlcNAc)4 (Man)3 (Asn)1 => Core fucose. GDP-L-fucose + G00015 <=> GDP + Core fucose (R05988, EC 2.4.1.68). Catalysed by glycoprotein 6-alpha-L-fucosyltransferase: FucT6 (105153391).
(8) Core fucose => (Gal)2 (GlcNAc)4 (LFuc)1 (Man)3 (Asn)1. Reaction R05989. No gene is listed for this step.
(9) (Gal)2 (GlcNAc)4 (LFuc)1 (Man)3 (Asn)1 => DS 3. Reaction R05990. No gene is listed for this step.

Further reactions:
- (Glc)3 (GlcNAc)2 (Man)9 (PP-Dol)1 + Protein asparagine => Dolichyl diphosphate + (Glc)3 (GlcNAc)2 (Man)9 (Asn)1. Protein asparagine + G00008 <=> Dolichyl diphosphate + G00009 (R05976, EC 2.4.99.18). Catalysed by dolichyl-diphosphooligosaccharide---protein glycosyltransferase: Stt3B (105153886), Stt3A (105154340); dolichyl-diphosphooligosaccharide---protein glycosyltransferase subunit 1 (ribophorin I): 105149541; dolichyl-diphosphooligosaccharide---protein glycosyltransferase subunit 2 (ribophorin II): OstDelta (105152120); dolichyl-diphosphooligosaccharide---protein glycosyltransferase subunit DAD1/OST2: Dad1 (105151883); dolichyl-diphosphooligosaccharide---protein glycosyltransferase subunit DDOST/WBP1: Ost48 (105151951); dolichyl-diphosphooligosaccharide---protein glycosyltransferase subunit MAGT1/TUSC3: Ostgamma (105149421); oligosaccharyltransferase complex subunit OSTC: 105152984.
- Dolichol => Dolichyl phosphate. CTP + Dolichol <=> CDP + Dolichyl phosphate (R01018, EC 2.7.1.108). Catalysed by dolichol kinase: Dolk (105144110).
- GDP-mannose + Dolichyl phosphate => Dolichyl phosphate D-mannose. GDP-mannose + Dolichyl phosphate <=> GDP + Dolichyl phosphate D-mannose (R01009, EC 2.4.1.83). Catalysed by dolichol-phosphate mannosyltransferase: Dpm1 (105149873); dolichol-phosphate mannosyltransferase subunit 3: Dpm3 (105145769).
- (GlcNAc)2 (Man)5 (Asn)1 => (GlcNAc)3 (Man)5 (Asn)1. UDP-N-acetyl-D-glucosamine + G00012 <=> UDP + G00013 (R05983, EC 2.4.1.101). Catalysed by alpha-1,3-mannosyl-glycoprotein beta-1,2-N-acetylglucosaminyltransferase: Mgat1 (105145646).
- Dolichyl diphosphate => Dolichyl phosphate. Dolichyl diphosphate + H2O <=> Dolichyl phosphate + Orthophosphate (R01004, EC 3.6.1.43). Catalysed by dolichyldiphosphatase: 105150241.
- Polyprenol => Dolichol. Dolichol + NADP+ <=> Polyprenol + NADPH + H+ (R12299, EC 1.3.1.94). Catalysed by 3-oxo-5-alpha-steroid 4-dehydrogenase 3 / polyprenol reductase: 105149417.
- ditrans,polycis-Polyprenal => Dolichal. Dolichal + NADP+ <=> ditrans,polycis-Polyprenal + NADPH + H+ (R13444, EC 1.3.1.94). Catalysed by 3-oxo-5-alpha-steroid 4-dehydrogenase 3 / polyprenol reductase: 105149417.

Interactions and regulation (reference wiring, genes placed by orthology):
- alpha-Man-Ib is linked to 105150033 [MAN1A_C] (relation type not given).
- 105150033 [MAN1A_C] is linked to Mgat1 (relation type not given).

Modules complete in this genome:
- N-glycan precursor biosynthesis (M00055)
- N-glycosylation by oligosaccharyltransferase (M00072)
- N-glycan precursor trimming (M00073)
